# Sesquiterpenoid and triterpenoid biosynthesis - Nostoc carneum
KEGG pathway ncw00909
Organism: Nostoc carneum (Prokaryotes > Bacteria > Cyanobacteriota > Nostoc)
Genes are placed on KEGG's reference pathway by orthology. The organism may not use every step.
Only part of this genome's gene assignments is listed here.
Class: Metabolism > Metabolism of terpenoids and polyketides

[Reactions]
  trans,trans-Farnesyl diphosphate => 5-epi-alpha-Selinene. trans,trans-Farnesyl diphosphate <=> 5-epi-alpha-Selinene + Diphosphate (R09890, EC 4.2.3.90). Catalysed by 5-epi-alpha-selinene synthase: NIES2107_51230.
